One subsystem of ecModel_batch (Yeast-Species-GEMs, ec_Schizosaccharomyces_pombe_GEM), a genome-scale metabolic model of Schizosaccharomyces pombe: 19 reactions and 13 genes.

1. aldehyde dehydrogenase (acetylaldehyde, NAD), EC 1.2.1.5
   acetaldehyde + H2O + NAD => acetate + 2 H+ + NADH  (mitochondrion)
   Genes: ALD4 [YOR374W]

2. aldehyde dehydrogenase (indole-3-acetaldehyde, NAD), EC 1.2.1.5
   H2O + indol-3-ylacetaldehyde + NAD => 2 H+ + indole-3-acetate + NADH  (mitochondrion)
   Genes: ALD4 [YOR374W]

3. Aminobutyraldehyde dehydrogenase, EC 1.2.1.5
   4-aminobutanal + H2O + NAD => gamma-aminobutyrate + 2 H+ + NADH  (mitochondrion)
   Genes: ALD4 [YOR374W]

4. aldehyde dehydrogenase (acetylaldehyde, NADP) (No1)
   acetaldehyde [mitochondrion] + H2O [mitochondrion] + NADP(+) [mitochondrion] + 7.7375e-06 prot_O14293 [cytoplasm] => acetate [mitochondrion] + 2 H+ [mitochondrion] + NADPH [mitochondrion]
   Genes: ALD5 [YF19_SCHPO]

5. aldehyde dehydrogenase (indole-3-acetaldehyde, NADP) (No1)
   H2O [mitochondrion] + indol-3-ylacetaldehyde [mitochondrion] + NADP(+) [mitochondrion] + 2.2731e-06 prot_O14293 [cytoplasm] => 2 H+ [mitochondrion] + indole-3-acetate [mitochondrion] + NADPH [mitochondrion]
   Genes: ALD5 [YF19_SCHPO]

6. saccharopine dehydrogenase (NADP, L-glutamate forming) (No1)
   H+ + L-allysine + L-glutamate + NADPH + 8.4748e-07 prot_O59711 => H2O + L-saccharopine + NADP(+)  (cytoplasm)
   Genes: LYS9 [LYS9_SCHPO]

7. saccharopine dehydrogenase (NAD, L-lysine forming) (No1)
   H2O + L-saccharopine + NAD + 1.4775e-05 prot_Q09694 => 2-oxoglutarate + H+ + L-lysine + NADH  (cytoplasm)
   Genes: LYS1 [LYS1_SCHPO]

8. aldehyde dehydrogenase (acetaldehyde, NADP), EC 1.2.1.4
   acetaldehyde + H2O + NADP(+) => acetate + 2 H+ + NADPH  (cytoplasm)
   Genes: ALD6 [YPL061W]

9. aldehyde dehydrogenase (indole-3-acetaldehyde, NADP), EC 1.2.1.4
   H2O + indol-3-ylacetaldehyde + NADP(+) => 2 H+ + indole-3-acetate + NADPH  (cytoplasm)
   Genes: ALD6 [YPL061W]

10. succinate-semialdehyde dehydrogenase (NADP) (No1)
   H2O + NADP(+) + succinic semialdehyde + 1.5783e-06 prot_Q9US47 => 2 H+ + NADPH + succinate  (cytoplasm)
   Genes: UGA2 [SSDH1_SCHPO]

11. acetyl-CoA C-acetyltransferase (No1)
   2 acetyl-CoA + 3.0864e-07 prot_Q9UQW6 => acetoacetyl-CoA + CoA  (cytoplasm)
   Genes: ERG10 [THIL_SCHPO]

12. acetyl-CoA C-acetyltransferase (reversible) (No1)
   acetoacetyl-CoA + CoA + 2.7778e-07 prot_Q9UQW6 => 2 acetyl-CoA  (cytoplasm)
   Genes: ERG10 [THIL_SCHPO]

13. acetyl-CoA C-acetyltransferase (No1)
   2 acetyl-CoA [mitochondrion] + 3.0864e-07 prot_Q9UQW6 [cytoplasm] => acetoacetyl-CoA [mitochondrion] + CoA [mitochondrion]
   Genes: ERG10 [THIL_SCHPO]

14. acetyl-CoA C-acetyltransferase (reversible) (No1)
   acetoacetyl-CoA [mitochondrion] + CoA [mitochondrion] + 2.7778e-07 prot_Q9UQW6 [cytoplasm] => 2 acetyl-CoA [mitochondrion]
   Genes: ERG10 [THIL_SCHPO]

15. glycine-cleavage complex (lipoamide) (arm)
   dihydrolipoamide + NAD => pmet_r_0505  (mitochondrion)
   Genes: (GCV3 [GCSH_SCHPO] and GCV1 [GCST_SCHPO] and LPD1 [DLDH_SCHPO] and GCV2 [GCSP_SCHPO]) or (KGD2 [ODO2_SCHPO] and LPD1 [DLDH_SCHPO] and KGD1 [ODO1_SCHPO])

16. glycine-cleavage complex (lipoamide) (No1)
   3.0899e-07 prot_O00087 [cytoplasm] + 3.0899e-07 prot_O14110 [cytoplasm] + 3.0899e-07 prot_Q09785 [cytoplasm] + 3.0899e-07 prot_Q9HDV9 [cytoplasm] + pmet_r_0505 [mitochondrion] => H+ [mitochondrion] + lipoamide [mitochondrion] + NADH [mitochondrion]
   Genes: GCV3 [GCSH_SCHPO] and GCV1 [GCST_SCHPO] and LPD1 [DLDH_SCHPO] and GCV2 [GCSP_SCHPO]

17. oxoglutarate dehydrogenase (lipoamide) (No1)
   2-oxoglutarate [mitochondrion] + H+ [mitochondrion] + lipoamide [mitochondrion] + 4.2801e-07 prot_O00087 [cytoplasm] + 4.2801e-07 prot_O74378 [cytoplasm] + 4.2801e-07 prot_O94681 [cytoplasm] => CO2 [mitochondrion] + S(8)-succinyldihydrolipoamide [mitochondrion]
   Genes: KGD2 [ODO2_SCHPO] and LPD1 [DLDH_SCHPO] and KGD1 [ODO1_SCHPO]

18. oxoglutarate dehydrogenase (dihydrolipoamide S-succinyltransferase) (No1)
   CoA [mitochondrion] + S(8)-succinyldihydrolipoamide [mitochondrion] + 3.0899e-07 prot_O00087 [cytoplasm] + 3.0899e-07 prot_O74378 [cytoplasm] + 3.0899e-07 prot_O94681 [cytoplasm] => dihydrolipoamide [mitochondrion] + succinyl-CoA [mitochondrion]
   Genes: KGD2 [ODO2_SCHPO] and LPD1 [DLDH_SCHPO] and KGD1 [ODO1_SCHPO]

19. glycine-cleavage complex (lipoamide) (No2)
   3.0899e-07 prot_O00087 [cytoplasm] + pmet_r_0505 [mitochondrion] + 3.0899e-07 prot_O74378 [cytoplasm] + 3.0899e-07 prot_O94681 [cytoplasm] => H+ [mitochondrion] + lipoamide [mitochondrion] + NADH [mitochondrion]
   Genes: KGD2 [ODO2_SCHPO] and LPD1 [DLDH_SCHPO] and KGD1 [ODO1_SCHPO]

Subsystem: Lysine degradation